A KEGG organism pathway
Organism: Rossellomorea aquimaris (Prokaryotes > Bacteria > Bacilli > Rossellomorea)
Genes are placed on KEGG's reference pathway by orthology. The organism may not use every step.

[Reactions]
- 2-Oxo-3-hydroxy-4-phosphobutanoate <=> O-Phospho-4-hydroxy-L-threonine. O-Phospho-4-hydroxy-L-threonine + 2-Oxoglutarate <=> 2-Oxo-3-hydroxy-4-phosphobutanoate + L-Glutamate (R05085, EC 2.6.1.52). Catalysed by phosphoserine aminotransferase: serC (U9J35_19905).
- D-Ribose 5-phosphate + D-Glyceraldehyde 3-phosphate + L-Glutamine => Pyridoxal phosphate. D-Ribose 5-phosphate + D-Glyceraldehyde 3-phosphate + L-Glutamine <=> Pyridoxal phosphate + L-Glutamate + 3 H2O + Orthophosphate (R10089, EC 4.3.3.6). Catalysed by pyridoxal 5'-phosphate synthase pdxS subunit: pdxS (U9J35_00090); pyridoxal 5'-phosphate synthase pdxT subunit: pdxT (U9J35_00095).
- O-Phospho-4-hydroxy-L-threonine => 4-Hydroxy-L-threonine. O-Phospho-4-hydroxy-L-threonine + H2O <=> 4-Hydroxy-L-threonine + Orthophosphate (R05086, EC 4.2.3.1). Catalysed by threonine synthase: thrC (U9J35_02440).
- Pyridoxal => Pyridoxal phosphate. ATP + Pyridoxal <=> ADP + Pyridoxal phosphate (R00174, EC 2.7.1.35). Catalysed by pyridoxine kinase: pdxK (U9J35_21985).
- Pyridoxine => Pyridoxine phosphate. ATP + Pyridoxine <=> ADP + Pyridoxine phosphate (R01909, EC 2.7.1.35). Catalysed by pyridoxine kinase: pdxK.
- Pyridoxamine => Pyridoxamine phosphate. ATP + Pyridoxamine <=> ADP + Pyridoxamine phosphate (R02493, EC 2.7.1.35). Catalysed by pyridoxine kinase: pdxK.

Name of this pathway: Vitamin B6 metabolism - Rossellomorea aquimaris
KEGG pathway raz00750
Class: Metabolism > Metabolism of cofactors and vitamins

[Modules complete in this genome]
- Pyridoxal phosphate biosynthesis, R5P + glyceraldehyde-3P + glutamine => pyridoxal-P (M00916)
